Proteasomal Pup-dependent pathway in Ruania alba

Class: Protein degradation. Proteins placed by automatic annotation (unreviewed entries).

Other members. Genes: pafA (SAMN04488554_1692, A0A1H5GLF5), prcA (SAMN04488554_1693, A0A1H5GLL1), prcB (SAMN04488554_1694, A0A1H5GLP8), pup (SAMN04488554_1695, A0A1H5GM92)
